# Gastric acid secretion - Mirounga angustirostris (Northern elephant seal)
KEGG pathway mano04971
Organism: Mirounga angustirostris (Northern elephant seal) (Eukaryotes > Animals > Mammals > Carnivora)
Derived from the reference map by orthology, which does not show that the pathway is active here.
Only part of this genome's gene assignments is listed here.
Class: Organismal Systems > Digestive system

Interactions and regulation (reference wiring, genes placed by orthology)
- Acetylcholine activates CHRM3.
- CHRM3 activates GNAQ.
- GNAQ activates PLCB1 group (PLCB1, PLCB4, PLCB3, PLCB2).
- PLCB1 group activates D-myo-Inositol 1,4,5-trisphosphate.
- D-myo-Inositol 1,4,5-trisphosphate activates ITPR1/ITPR2.
- Diacylglycerol activates PLCB1 group and PRKCB/PRKCG/123853847 [PRKCA].
- PRKCB/PRKCG/123853847 [PRKCA] activates EZR by phosphorylation.
- EZR binds ACTB/ACTG1.
- Calcium cation activates CALM2 group (CALM2, CALML6, CALM1, 123837233 [CALM], 123839133 [CALM], 123854100 [CALM]).
- CALM2 group activates CAMK2B group (CAMK2B, CAMK2G, CAMK2D, CAMK2A) and MYLK4 group (MYLK4, MYLK2, MYLK3, MYLK).
- SST activates SSTR2.
- SSTR2 activates GNAI2/GNAI1/GNAI3.
- GNAI2/GNAI1/GNAI3 inhibits ADCY1 group (ADCY1, ADCY2, ADCY3, ADCY4, ADCY5, ADCY6, ADCY7, ADCY8, ADCY9).
- ADCY1 group activates 3',5'-Cyclic AMP.
- 3',5'-Cyclic AMP activates PRKACA/PRKACB.
- 3',5'-Cyclic AMP indirectly activates KCNQ1 and KCNJ1/KCNJ2/KCNJ10.
- PRKACA/PRKACB activates EZR by phosphorylation.
- Histamine activates HRH2.

Genes
- MYLK4 (123837519): myosin-light-chain kinase [K00907; EC 2.7.11.18]
- MYLK2 (123851654): myosin-light-chain kinase [K00907; EC 2.7.11.18]
- MYLK3 (123855494): myosin-light-chain kinase [K00907; EC 2.7.11.18]
- MYLK (123863454): myosin-light-chain kinase [K00907; EC 2.7.11.18]
- ATP1B1 (123846263): sodium/potassium-transporting ATPase subunit beta [K01540]
- ATP1B4 (123849301): sodium/potassium-transporting ATPase subunit beta [K01540]
- ATP1B2 (123853602): sodium/potassium-transporting ATPase subunit beta [K01540]
- 123862407: sodium/potassium-transporting ATPase subunit beta [K01540]
- ATP1B3 (123863760): sodium/potassium-transporting ATPase subunit beta [K01540]
- ATP4A (123856039): H+/K+-exchanging ATPase subunit alpha [K01542; EC 7.2.2.19]
- ATP4B (123838806): H+/K+-exchanging ATPase subunit beta [K01543; EC 7.2.2.19]
- 123837233: calmodulin-like [K02183]
- 123839133: calmodulin-A-like [K02183]
- CALM2 (123851339): calmodulin-2 isoform X2 [K02183]
- 123854100: calmodulin-1-like [K02183]
- CALML6 (123860466): calmodulin-like protein 6 [K02183]
- CALM1 (123861860): calmodulin-1 [K02183]
- 123853847: classical protein kinase C alpha type [K02677; EC 2.7.11.13]
- CHRM3 (123846389): muscarinic acetylcholine receptor M3 [K04131]
- HRH2 (123852906): histamine receptor H2 [K04150]
- SSTR2 (123853818): somatostatin receptor 2 [K04218]
- PRKACA (123834019): protein kinase A [K04345; EC 2.7.11.11]
- PRKACB (123859456): protein kinase A [K04345; EC 2.7.11.11]
- CAMK2B (123835770): calcium/calmodulin-dependent protein kinase (CaM kinase) II [K04515; EC 2.7.11.17]
- CAMK2G (123846557): calcium/calmodulin-dependent protein kinase (CaM kinase) II [K04515; EC 2.7.11.17]
- CAMK2D (123848304): calcium/calmodulin-dependent protein kinase (CaM kinase) II [K04515; EC 2.7.11.17]
- CAMK2A (123863362): calcium/calmodulin-dependent protein kinase (CaM kinase) II [K04515; EC 2.7.11.17]
- GNAI2 (123833777): guanine nucleotide-binding protein G(i) subunit alpha [K04630]
- GNAI1 (123835637): guanine nucleotide-binding protein G(i) subunit alpha [K04630]
- GNAI3 (123859290): guanine nucleotide-binding protein G(i) subunit alpha [K04630]
- GNAQ (123849583): guanine nucleotide-binding protein G(q) subunit alpha [K04634]
- KCNK2 (123845379): potassium channel subfamily K member 2 [K04913]
- KCNQ1 (123856846): potassium voltage-gated channel KQT-like subfamily member 1 [K04926]
- ITPR1 (123833609): inositol 1,4,5-triphosphate receptor type 1 [K04958]
- ITPR2 (123839778): inositol 1,4,5-triphosphate receptor type 2 [K04959]
- KCNJ1 (123856723): potassium inwardly-rectifying channel subfamily J member 1 [K04995]
- KCNJ2 (123853825): potassium inwardly-rectifying channel subfamily J member 2 [K04996]
- KCNJ10 (123845303): potassium inwardly-rectifying channel subfamily J member 10 [K05003]
- CFTR (123836125): cystic fibrosis transmembrane conductance regulator [K05031; EC 5.6.1.6]
- SST (123834560): somatostatin [K05237]
- ACTB (123844897): actin beta/gamma 1 [K05692]
- ACTG1 (123853674): actin beta/gamma 1 [K05692]
- SLC9A1 (123859905): solute carrier family 9 (sodium/hydrogen exchanger), member 1 [K05742]
- PLCB1 (123851558): phosphatidylinositol phospholipase C, beta [K05858; EC 3.1.4.11]
- PLCB4 (123852066): phosphatidylinositol phospholipase C, beta [K05858; EC 3.1.4.11]
- PLCB3 (123857013): phosphatidylinositol phospholipase C, beta [K05858; EC 3.1.4.11]
- PLCB2 (123861347): phosphatidylinositol phospholipase C, beta [K05858; EC 3.1.4.11]
- EZR (123836784): ezrin [K08007]
- ADCY1 (123835862): adenylate cyclase 1 [K08041; EC 4.6.1.1]
- ADCY2 (123834570): adenylate cyclase 2 [K08042; EC 4.6.1.1]
- ADCY3 (123850878): adenylate cyclase 3 [K08043; EC 4.6.1.1]
- ADCY4 (123861481): adenylate cyclase 4 [K08044; EC 4.6.1.1]
- ADCY5 (123863452): adenylate cyclase 5 [K08045; EC 4.6.1.1]
- ADCY6 (123843792): adenylate cyclase 6 [K08046; EC 4.6.1.1]
- ADCY7 (123840337): adenylate cyclase 7 [K08047; EC 4.6.1.1]
- ADCY8 (123860478): adenylate cyclase 8 [K08048; EC 4.6.1.1]
- ADCY9 (123840677): adenylate cyclase 9 [K08049; EC 4.6.1.1]
- SLC4A2 (123835171): solute carrier family 4 (anion exchanger), member 2 [K13855]
- CA2 (123858929): carbonic anhydrase 2 [K18245; EC 4.2.1.1]
- PRKCB (123844559): classical protein kinase C beta type [K19662; EC 2.7.11.13]
- PRKCG (123855104): classical protein kinase C gamma type [K19663; EC 2.7.11.13]
